Pathway: C5-Branched dibasic acid metabolism - Malassezia vespertilionis
KEGG pathway mves00660
Organism: Malassezia vespertilionis (Eukaryotes > Fungi > Basidiomycetes > Malasseziomycetes)
The steps and any description are KEGG's general ones. This genome's genes are matched to them by orthology.
Only part of this genome's gene assignments is listed here.
Class: Metabolism > Carbohydrate metabolism

## Reactions
D-erythro-3-Methylmalate <=> 2-Oxobutanoate. 2-Oxobutanoate + CO2 + NADH + H+ <=> D-erythro-3-Methylmalate + NAD+ (R00994, EC 1.1.1.85). Catalysed by 3-isopropylmalate dehydrogenase: LEU2 (80899861).
Pyruvate => (S)-2-Acetolactate. (S)-2-Acetolactate + CO2 <=> 2 Pyruvate (R00226, EC 2.2.1.6). Catalysed by acetolactate synthase I/III small subunit: ILV6 (80899632).
(3S)-Citramalyl-CoA <=> Pyruvate. (3S)-Citramalyl-CoA <=> Acetyl-CoA + Pyruvate (R00237, EC 4.1.3.25). Catalysed by (S)-citramalyl-CoA lyase: MVES1_000427 (80899934).
